CMP-3-deoxy-D-manno-octulosonate biosynthesis in Granulicella aggregans

Class: Nucleotide-sugar biosynthesis. Proteins placed by automatic annotation (unreviewed entries).

Sub-pathway: CMP-3-deoxy-D-manno-octulosonate from 3-deoxy-D-manno-octulosonate and CTP
Step 1 of 1: 3-deoxy-manno-octulosonate cytidylyltransferase (EC 2.7.7.38). Genes: kdsB (HDF16_000580, A0A7W7Z9N4)
  3-deoxy-alpha-D-manno-oct-2-ulosonate + CTP = CMP-3-deoxy-beta-D-manno-octulosonate + diphosphate [RHEA:23448]
